Cell cycle organisation > organellar DNA replication > DNA gyrase complex > subunit A
Fragaria vesca, MapMan bin assignment (PLAZA 5.0)

Identifier: 13.5.3.1
Parent bin: Cell cycle organisation > organellar DNA replication > DNA gyrase complex

Genes assigned to this bin (2):
- FvH4_3g19380
- FvH4_7g05000
